Adenosylcobalamin biosynthesis in Brachyspira pilosicoli 95/1000

Class: Cofactor biosynthesis. Proteins placed by automatic annotation (unreviewed entries).

Other members. Genes: cobD (BP951000_1963, D8IFL8)
